Organism: Tichodroma muraria. Proteins placed by automatic annotation (unreviewed entries).

Sub-pathway: (R)-mevalonate from acetyl-CoA
Step 2 of 3: hydroxymethylglutaryl-CoA synthase (EC 2.3.3.10). Genes: Hmgcs2 (TICMUR_R01503, A0A850ZBT4), Hmgcs1 (TICMUR_R11433, A0A850ZF79)
  acetoacetyl-CoA + acetyl-CoA + H2O = (3S)-3-hydroxy-3-methylglutaryl-CoA + CoA + H(+) [RHEA:10188]

Pathway: (R)-mevalonate biosynthesis (metabolic intermediate biosynthesis) in Tichodroma muraria.
